# Sulfur metabolism - Hujiaoplasma nucleasis
KEGG pathway tbk00920
Organism: Hujiaoplasma nucleasis (Prokaryotes > Bacteria > Mycoplasmatota > Hujiaoplasma)
Projected from a reference pathway through KEGG orthologs, so not all of it need apply to this organism.
Class: Metabolism > Energy metabolism

Sulfur is an essential element for life and the metabolism of organic sulfur compounds plays an important role in the global sulfur cycle. Sulfur occurs in various oxidation states ranging from +6 in sulfate to -2 in sulfide (H2S). Sulfate reduction can occur in both an energy consuming assimilatory pathway and an energy producing dissimilatory pathway. The assimilatory pathway, which is found in a wide range of organisms, produces reduced sulfur compounds for the biosynthesis of S-containing amino acids and does not lead to direct excretion of sulfide. In the dissimilatory pathway, which is restricted to obligatory anaerobic bacterial and archaeal lineages, sulfate (or sulfur) is the terminal electron acceptor of the respiratory chain producing large quantities of inorganic sulfide. Both pathways start from the activation of sulfate by reaction with ATP to form adenylyl sulfate (APS). In the assimilatory pathway APS is converted to 3'-phosphoadenylyl sulfate (PAPS) and then reduced to sulfite, and sulfite is further reduced to sulfide by the assimilatory sulfite reductase. In the dissimilatory pathway APS is directly reduced to sulfite, and sulfite is further reduced to sulfide by the dissimilatory sulfite reductase. The capacity for oxidation of sulfur is quite widespread among bacteria and archaea, comprising phototrophs and chemolithoautotrophs. The SOX (sulfur-oxidation) system is a well-known sulfur oxidation pathway and is found in both photosynthetic and non-photosynthetic sulfur-oxidizing bacteria. Green sulfur bacteria and purple sulfur bacteria carry out anoxygenic photosynthesis with reduced sulfur compounds such as sulfide and elemental sulfur, as well as thiosulfate (in some species with the SOX system), as the electron donor for photoautotrophic growth. In some chemolithoautotrophic sulfur oxidizers (such as Thiobacillus denitrificans), it has been suggested that dissimilatory sulfur reduction enzymes operate in the reverse direction, forming a sulfur oxidation pathway from sulfite to APS and then to sulfate.

Cysteine biosynthesis, serine => cysteine (module M00021, complete in this genome):
(1) L-Serine => O-Acetyl-L-serine. L-Serine + Acetyl-CoA <=> O-Acetyl-L-serine + CoA (R00586, EC 2.3.1.30). Catalysed by serine O-acetyltransferase: HF295_02445.
(2) O-Acetyl-L-serine + Hydrogen sulfide => L-Cysteine. O-Acetyl-L-serine + Hydrogen sulfide <=> L-Cysteine + Acetate (R00897, EC 2.5.1.47). Catalysed by cysteine synthase: HF295_02440.

Further reactions:
* 3'-Phosphoadenylyl sulfate => Adenylyl sulfate. 3'-Phosphoadenylyl sulfate + H2O <=> Adenylyl sulfate + Orthophosphate (R00508, EC 3.1.3.7). Catalysed by bifunctional oligoribonuclease and PAP phosphatase NrnA: HF295_05955, HF295_05960.

Modules complete in this genome:
* Cysteine biosynthesis, serine => cysteine (M00021)
